MapMan bin: External stimuli response > pathogen > effector-triggered immunity (ETI) network > RIN4-RPM1 immune signalling > CC-NLR-type effector receptor (RPM1)
Species: Manihot esculenta
Database: MapMan bin assignment (MapMan store resource 540)
Identifier: 26.9.2.2.1
Parent bin: External stimuli response > pathogen > effector-triggered immunity (ETI) network > RIN4-RPM1 immune signalling

Genes assigned to this bin (6):
LOC110606370, LOC110606372, LOC110606933, LOC110629636, manes.18g116600, manes.18g117100
